# Nucleotide excision repair - Neisseria sicca
KEGG pathway nsc03420
Organism: Neisseria sicca (Prokaryotes > Bacteria > Betaproteobacteria > Neisseria)
Genes are placed on KEGG's reference pathway by orthology. The organism may not use every step.
Class: Genetic Information Processing > Replication and repair

Nucleotide excision repair (NER) is a mechanism to recognize and repair bulky DNA damage caused by compounds, environmental carcinogens, and exposure to UV-light. In humans hereditary defects in the NER pathway are linked to at least three diseases: xeroderma pigmentosum (XP), Cockayne syndrome (CS), and trichothiodystrophy (TTD). The repair of damaged DNA involves at least 30 polypeptides within two different sub-pathways of NER known as transcription-coupled repair (TCR-NER) and global genome repair (GGR-NER). TCR refers to the expedited repair of lesions located in the actively transcribed strand of genes by RNA polymerase II (RNAP II). In GGR-NER the first step of damage recognition involves XPC-hHR23B complex together with XPE complex (in prokaryotes, uvrAB complex). The following steps of GGR-NER and TCR-NER are similar.

## Genes
ligA (J7445_06950): NAD-dependent DNA ligase LigA [K01972; EC 6.5.1.2]
polA (J7445_09085): DNA polymerase I [K02335; EC 2.7.7.7]
uvrD (J7445_07535): DNA helicase II [K03657; EC 5.6.2.4]
uvrA (J7445_05700): excinuclease ABC subunit A [K03701]
uvrB (J7445_05310): excinuclease ABC subunit B [K03702]
uvrC (J7445_04250): excinuclease ABC subunit C [K03703]
mfd (J7445_04610): transcription-repair coupling factor [K03723; EC 5.6.2.4]
